Synechococcus sp. CBW1107
=========================

Carbohydrate-active enzymes of this genome, by CAZy family (locus or protein name [GenBank protein]).
Taxonomy ID: 2789857
Lineage: cellular organisms; Bacteria; Bacillati; Cyanobacteriota/Melainabacteria group; Cyanobacteriota; Cyanophyceae; Synechococcales; Synechococcaceae; Synechococcus; unclassified Synechococcus
Glycoside Hydrolases (GH) in 17 proteins; GlycosylTransferases (GT) in 47 proteins; Carbohydrate Esterases (CE) in 3 proteins; Carbohydrate-Binding Modules (CBM) in 3 proteins

GH3
  I1E95_01315 [QPN56861.1]
  I1E95_05320 [QPN57522.1]
GH13
  I1E95_09750 [QPN55498.1]
  I1E95_10155 [QPN55568.1]
  I1E95_10170 [QPN55571.1]
  I1E95_12795 [QPN55997.1]
GH23
  I1E95_06055 [QPN58178.1]
GH38
  I1E95_06135 [QPN57661.1]
GH57
  I1E95_03015 [QPN57143.1]
GH77
  I1E95_00970 (MalQ) [QPN56804.1]
GH100
  I1E95_11150 [QPN55733.1]
GH104
  I1E95_01420 [QPN56876.1]
  I1E95_14420 [QPN56269.1]
GH116
  I1E95_12910 [QPN56015.1]
GHnc
  I1E95_00995 [QPN58053.1]
GT2
  I1E95_13460 [QPN56109.1]
  I1E95_08750 [QPN55336.1]
  I1E95_09065 [QPN55390.1]
  I1E95_10395 [QPN55606.1]
  I1E95_16640 [QPN56648.1]
  I1E95_06375 [QPN57695.1]
  I1E95_06435 [QPN57705.1]
  I1E95_14720 [QPN56327.1]
  I1E95_01325 [QPN56863.1]
  I1E95_08010 [QPN57974.1]
  I1E95_05325 [QPN57523.1]
  I1E95_06520 [QPN57721.1]
  I1E95_01645 [QPN56916.1]
  I1E95_14660 (fragment) [QPN56315.1]
  I1E95_06310 [QPN58185.1]
  I1E95_14655 (fragment) [QPN56314.1]
GT2+GTnc
  I1E95_14600 [QPN56303.1]
GT4
  I1E95_09740 [QPN55496.1]
  I1E95_12680 [QPN55978.1]
  I1E95_14570 [QPN56297.1]
  I1E95_06550 [QPN57726.1]
  I1E95_03445 [QPN57214.1]
  I1E95_07965 [QPN57966.1]
  I1E95_08125 [QPN58224.1]
  I1E95_06440 [QPN57706.1]
  I1E95_08120 [QPN58223.1]
  I1E95_03710 [QPN57252.1]
  I1E95_08140 [QPN57996.1]
GT5
  I1E95_14310 (GlgA) [QPN56251.1]
GT9
  I1E95_03280 [QPN57185.1]
GT19
  I1E95_12615 (LpxB) [QPN55967.1]
GT26
  I1E95_06265 [QPN57681.1]
GT28
  I1E95_10055 [QPN55553.1]
GT35
  I1E95_08500 [QPN55293.1]
  I1E95_08560 [QPN55300.1]
GT41
  I1E95_09860 [QPN55518.1]
GT51
  I1E95_12370 [QPN55929.1]
  I1E95_13515 [QPN56118.1]
  I1E95_04740 [QPN57425.1]
GT83
  I1E95_03440 [QPN58117.1]
  I1E95_15250 [QPN56411.1]
GT119
  I1E95_10700 (RodA) [QPN55659.1]
  I1E95_12210 [QPN55900.1]
GT121
  I1E95_06035 (IctB) [QPN57643.1]
GTnc
  I1E95_15065 [QPN56375.1]
  I1E95_08165 [QPN58000.1]
CE4
  I1E95_09095 [QPN55395.1]
CE9
  I1E95_05680 [QPN57582.1]
CE11
  I1E95_12600 [QPN55965.1]
CBM48+GH13
  I1E95_11330 [QPN55757.1]
  I1E95_14510 (GlgB) [QPN56285.1]
CBM50+CBM50+CBM50
  I1E95_11210 [QPN58301.1]